# Phytohormone action > cytokinin > perception and signal transduction

Organism: Prasinoderma coloniale
Source: MapMan bin assignment (PLAZA 5.0)

Phytohormone action > cytokinin > perception and signal transduction > signal transducer (AHP) (1):
PRCOL_00006981

Phytohormone action > cytokinin > perception and signal transduction > B-type ARR response activator (3):
PRCOL_00000404, PRCOL_00002898, PRCOL_00003024

Identifier: 11.4.2
Parent bin: Phytohormone action > cytokinin
Child terms with annotated genes: Phytohormone action > cytokinin > perception and signal transduction > signal transducer (AHP) (1); Phytohormone action > cytokinin > perception and signal transduction > B-type ARR response activator (3)
